A KEGG organism pathway
Organism: Ixodes scapularis (black-legged tick) (Eukaryotes > Animals > other Arthropods > Chelicerates)
The steps and any description are KEGG's general ones. This genome's genes are matched to them by orthology.

Reactions:
* UDP-glucose => UDP-glucuronate. UDP-glucose + H2O + 2 NAD+ <=> UDP-glucuronate + 2 NADH + 2 H+ (R00286, EC 1.1.1.22). Catalysed by UDPglucose 6-dehydrogenase: sgl (115312009).
* L-Gulonate <=> L-Gulono-1,4-lactone. L-Gulono-1,4-lactone + H2O <=> L-Gulonate (R02933, EC 3.1.1.17). Catalysed by gluconolactonase: 120843841.
* myo-Inositol => D-Glucuronate. myo-Inositol + Oxygen <=> D-Glucuronate + H2O (R01184, EC 1.13.99.1). Catalysed by inositol oxygenase: 115321540, 120837152.
* D-Glucuronolactone <=> D-Glucarate. D-Glucuronolactone + NAD+ + 2 H2O <=> D-Glucarate + NADH + H+ (R02957, EC 1.2.1.3). Catalysed by aldehyde dehydrogenase (NAD+): Aldh (120847836).
* 2,5-Dioxopentanoate <=> 2-Oxoglutarate. 2,5-Dioxopentanoate + NADP+ + H2O <=> 2-Oxoglutarate + NADPH + H+ (R00264, EC 1.2.1.3). Catalysed by aldehyde dehydrogenase (NAD+): Aldh.

Compounds on the reference map, across all species:
Pyruvate; 2-Oxoglutarate; UDP-glucose; Ascorbate; GDP-mannose; myo-Inositol; UDP-glucuronate; D-Glucuronate; D-Xylulose 5-phosphate; L-Arabinose; D-Galacturonate; 2,5-Dioxopentanoate; L-Arabinonate; 3-Dehydro-L-gulonate; 5-Dehydro-4-deoxy-D-glucarate; 2-Dehydro-3-deoxy-L-arabinonate; L-Gulonate; D-Glucarate; D-Galactarate; L-Gulono-1,4-lactone; Monodehydroascorbate; L-Ribulose 5-phosphate; L-Arabinono-1,4-lactone; L-Galactono-1,4-lactone; 2-Hydroxy-3-oxopropanoate; Threonate; L-Galactose; GDP-L-galactose; D-Glucuronolactone; 3-Dehydro-L-threonate; L-xylo-Hexulonolactone; L-Xylulose 5-phosphate; 2-Dehydro-3-deoxy-D-xylonate; 2-Dehydro-3-deoxy-D-glucarate; (4R,5S)-4,5,6-Trihydroxy-2,3-dioxohexanoate; D-Glucuronate 1-phosphate; 5-Hydroxy-2,4-dioxopentanoate; L-Xylonate; L-Lyxonate; Dehydroascorbate; 3-Dehydro-L-gulonate 6-phosphate; L-Gulose; L-Gulose 1-phosphate; GDP-L-gulose; beta-L-Galactose 1-phosphate; L-Galactonate; L-Ascorbate 6-phosphate

Name of this pathway: Ascorbate and aldarate metabolism - Ixodes scapularis (black-legged tick)
KEGG pathway isc00053
Class: Metabolism > Carbohydrate metabolism
